S-adenosyl-L-methionine biosynthesis in Thermosulfuriphilus ammonigenes

Class: Amino-acid biosynthesis. Proteins placed by automatic annotation (unreviewed entries).

Sub-pathway: S-adenosyl-L-methionine from L-methionine
Step 1 of 1: methionine adenosyltransferase (EC 2.5.1.6). Genes: metK (G4V39_04350, A0A6G7PVE0)
  L-methionine + ATP + H2O = S-adenosyl-L-methionine + phosphate + diphosphate [RHEA:21080]
